A KEGG organism pathway
Organism: Thalassotalea fonticola (Prokaryotes > Bacteria > other Gammaproteobacteria > Thalassotalea)
Projected from a reference pathway through KEGG orthologs, so not all of it need apply to this organism.
Only part of this genome's gene assignments is listed here.

## Interactions and regulation (reference wiring, genes placed by orthology)
C18G peptide activates RI844_13780 [phoQ].
RI844_00580 [acrA]/RI844_19150 [acrA]/RI844_19635 [acrA] binds RI844_16480 [acrB]/RI844_19155 [acrB].
The complex of RI844_00580 [acrA]/RI844_19150 [acrA]/RI844_19635 [acrA] + RI844_16480 [acrB]/RI844_19155 [acrB] binds tolC.
lpxA activates KDO2-lipid A.

## Genes
lpxA (RI844_06000): UDP-N-acetylglucosamine acyltransferase [K00677; EC 2.3.1.129]
RI844_00580: efflux RND transporter periplasmic adaptor subunit [K03585]
RI844_19150: efflux RND transporter periplasmic adaptor subunit [K03585]
RI844_19635: efflux RND transporter periplasmic adaptor subunit [K03585]
RI844_12685: peptidylprolyl isomerase [K03767; EC 5.2.1.8]
RI844_13780: ATP-binding protein [K07637; EC 2.7.13.3]
tolC (RI844_17790): outer membrane protein [K12340]
RI844_16480: multidrug efflux RND transporter permease subunit [K18138]
RI844_19155: efflux RND transporter permease subunit [K18138]
RI844_19990: ATP-binding cassette domain-containing protein [K19229]

Name of this pathway: Cationic antimicrobial peptide (CAMP) resistance - Thalassotalea fonticola
KEGG pathway tft01503
Class: Human Diseases > Drug resistance: antimicrobial

Cationic antimicrobial peptides (CAMPs) play an important role in host defense against microbial infection and are key components of the innate immune response. These are found among all classes of life ranging from prokaryotes to humans. In addition to the natural peptides, thousands of synthetic variants have been produced. CAMPs weaken the integrity of the bacterial inner and outer membranes and subsequently kill bacterial cells. On the other hand, bacteria have developed a number of mechanisms against CAMPs. These resistance mechanisms include decreased affinity to CAMPs by substitution of anionic cell surface constituents with cationic molecules; biosynthesis and crosslinking of cell envelope components; external trapping mechanisms that bind or neutralize the CAMPs by direct secretion of proteins, or the release of CAMPs binding molecules from the host cell surface; membrane efflux pumps; and production of peptidases.
